A KEGG organism pathway
Organism: Macrococcoides bohemicum (Prokaryotes > Bacteria > Bacilli > Macrococcoides)
Projected from a reference pathway through KEGG orthologs, so not all of it need apply to this organism.

Reactions:
- L-Leucine <=> 4-Methyl-2-oxopentanoate. L-Leucine + 2-Oxoglutarate <=> 4-Methyl-2-oxopentanoate + L-Glutamate (R01090, EC 2.6.1.42). Catalysed by branched-chain amino acid aminotransferase: HT586_11630.
- Enzyme N6-(dihydrolipoyl)lysine => Enzyme N6-(lipoyl)lysine. Enzyme N6-(dihydrolipoyl)lysine + NAD+ <=> Enzyme N6-(lipoyl)lysine + NADH + H+ (R07618, EC 1.8.1.4). Catalysed by dihydrolipoyl dehydrogenase: lpdA (HT586_02310), lpdA (HT586_04930).
- L-Leucine <=> 4-Methyl-2-oxopentanoate. L-Leucine + H2O + NAD+ <=> 4-Methyl-2-oxopentanoate + Ammonia + NADH + H+ (R01088, EC 1.4.1.9). Catalysed by leucine dehydrogenase: HT586_07520.
- (S)-Methylmalonate semialdehyde => Methylmalonate. (S)-Methylmalonate semialdehyde + NAD+ + H2O <=> Methylmalonate + NADH + H+ (R03869, EC 1.2.1.3). Catalysed by aldehyde dehydrogenase (NAD+): HT586_03095.
- L-Valine <=> 3-Methyl-2-oxobutanoic acid. L-Valine + 2-Oxoglutarate <=> 3-Methyl-2-oxobutanoic acid + L-Glutamate (R01214, EC 2.6.1.42). Catalysed by branched-chain amino acid aminotransferase: HT586_11630.
- L-Valine <=> 3-Methyl-2-oxobutanoic acid. L-Valine + H2O + NAD+ <=> 3-Methyl-2-oxobutanoic acid + Ammonia + NADH + H+ (R01434, EC 1.4.1.9). Catalysed by leucine dehydrogenase: HT586_07520.
- L-Isoleucine <=> (S)-3-Methyl-2-oxopentanoic acid. L-Isoleucine + 2-Oxoglutarate <=> (S)-3-Methyl-2-oxopentanoic acid + L-Glutamate (R02199, EC 2.6.1.42). Catalysed by branched-chain amino acid aminotransferase: HT586_11630.

Name of this pathway: Valine, leucine and isoleucine degradation - Macrococcoides bohemicum
KEGG pathway mboe00280
Class: Metabolism > Amino acid metabolism
